phaeogem Pleurocladia lacustris: UMP biosynthesis I
Organism: Pleurocladia lacustris
6 reactions and 10 genes.

reaction | equation | compartment | EC | gene rule | PMID
CARBPSYN-RXN: Carbon-dioxide:L-glutamine amido-ligase (ADP-forming, | 2 ATP + L-glutamine + hydrogencarbonate + H2O => L-glutamate + carbamoyl phosphate + 2 ADP + phosphate + 2 H+ | cytosol | - | (P_lacustris_contig201_5820_1) or (P_lacustris_contig1205_1553_1) or (P_lacustris_contig295_8455_1) or (P_lacustris_contig24_7211_1) or (P_lacustris_contig1205_1552_1 and P_lacustris_contig1205_1553_1) or (P_lacustris_contig1205_1552_1) or (P_lacustris_contig1103_868_1) | -
ASPCARBTRANS-RXN: Carbamoyl-phosphate:L-aspartate carbamoyltransferase | L-aspartate + carbamoyl phosphate <=> H+ + N-carbamoyl-L-aspartate + phosphate | cytosol | - | (P_lacustris_contig24_7211_1) or (P_lacustris_contig201_5820_1) or (P_lacustris_contig1103_868_1) | -
DIHYDROOROT-RXN: (S)-Dihydroorotate amidohydrolase | (S)-dihydroorotate + H2O <=> H+ + N-carbamoyl-L-aspartate | cytosol | - | (P_lacustris_contig469_10926_1) or (P_lacustris_contig201_5820_1) or (P_lacustris_contig24_7211_1) or (P_lacustris_contig1103_868_1) | -
DIHYDROOROTATE-DEHYDROGENASE-RXN: dihydoorotic acid dehydrogenase (quinone8) | an electron-transfer quinone + (S)-dihydroorotate => an electron-transfer quinol + orotate | cytosol | - | P_lacustris_contig677_13367_1 | -
OROPRIBTRANS-RXN: Orotidine-5'-phosphate:pyrophosphate phosphoribosyltransferase | orotidine 5'-phosphate + diphosphate <=> 5-phospho-α-D-ribose 1-diphosphate + orotate | cytosol | - | (P_lacustris_contig1141_1116_1 and P_lacustris_contig1141_1117_1) or (P_lacustris_contig1141_1116_1) | -
OROTPDECARB-RXN: Orotidine-5'-phosphate carboxy-lyase | H+ + orotidine 5'-phosphate => CO2 + UMP | cytosol | - | (P_lacustris_contig1141_1116_1) or (P_lacustris_contig1141_1116_1 and P_lacustris_contig1141_1117_1) or (P_lacustris_contig1141_1117_1) | -